UDP-N-acetyl-alpha-D-glucosamine biosynthesis in Pseudomonas reidholzensis

Class: Nucleotide-sugar biosynthesis. Proteins placed by automatic annotation (unreviewed entries).

Sub-pathway: UDP-N-acetyl-alpha-D-glucosamine from N-acetyl-alpha-D-glucosamine 1-phosphate
Step 1 of 1: UDP-N-acetylglucosamine diphosphorylase (EC 2.7.7.23); glucosamine-1-phosphate N-acetyltransferase (EC 2.3.1.157). Genes: glmU (CCOS865_00145, A0A383RMP7)
  N-acetyl-alpha-D-glucosamine 1-phosphate + UTP + H(+) = UDP-N-acetyl-alpha-D-glucosamine + diphosphate [RHEA:13509]
  alpha-D-glucosamine 1-phosphate + acetyl-CoA = N-acetyl-alpha-D-glucosamine 1-phosphate + CoA + H(+) [RHEA:13725]
